beta-Lactam resistance - Corynebacterium silvaticum
KEGG pathway csil01501
Organism: Corynebacterium silvaticum (Prokaryotes > Bacteria > Actinomycetota > Corynebacterium)
The steps and any description are KEGG's general ones. This genome's genes are matched to them by orthology.
Class: Human Diseases > Drug resistance: antimicrobial

Interactions and regulation (reference wiring, genes placed by orthology):
* beta-Lactam antibiotics inhibits CBE74_08235 [ftsI].

Genes:
* CBE74_11030: beta-N-acetylglucosaminidase [K01207; EC 3.2.1.52]
* CBE74_08235: cell division protein FtsI [K03587; EC 3.4.16.4]
